Chloroalkane and chloroalkene degradation - Vulcanisaeta distributa
KEGG pathway vdi00625
Organism: Vulcanisaeta distributa (Prokaryotes > Archaea > Thermoproteota > Vulcanisaeta)
Derived from the reference map by orthology, which does not show that the pathway is active here.
Class: Metabolism > Xenobiotics biodegradation and metabolism

## Reactions
Chloroacetaldehyde => Chloroacetic acid. Chloroacetaldehyde + NAD+ + H2O <=> Chloroacetic acid + NADH + H+ (R05286, EC 1.2.1.3). Catalysed by aldehyde dehydrogenase (NAD+): Vdis_1136.
Chloroacetic acid => Glycolate. Chloroacetic acid + H2O <=> Glycolate + Hydrochloric acid (R05287, EC 3.8.1.2). Catalysed by 2-haloacid dehalogenase: Vdis_0486, Vdis_0899.
trans-3-Chloro-2-propene-1-ol => trans-3-Chloroallyl aldehyde. trans-3-Chloro-2-propene-1-ol + NAD+ <=> trans-3-Chloroallyl aldehyde + NADH + H+ (R05233, EC 1.1.1.1). Catalysed by alcohol dehydrogenase, propanol-preferring: Vdis_0262.
trans-3-Chloroallyl aldehyde => trans-3-Chloroacrylic acid. trans-3-Chloroallyl aldehyde + H2O <=> trans-3-Chloroacrylic acid + 2 H+ (R05237, EC 1.2.1.3). Catalysed by aldehyde dehydrogenase (NAD+): Vdis_1136.
cis-3-Chloro-2-propene-1-ol => cis-3-Chloroallyl aldehyde. cis-3-Chloro-2-propene-1-ol + NAD+ <=> cis-3-Chloroallyl aldehyde + NADH + H+ (R05234, EC 1.1.1.1). Catalysed by alcohol dehydrogenase, propanol-preferring: Vdis_0262.
cis-3-Chloroallyl aldehyde => cis-3-Chloroacrylic acid. cis-3-Chloroallyl aldehyde + H2O <=> cis-3-Chloroacrylic acid + 2 H+ (R05238, EC 1.2.1.3). Catalysed by aldehyde dehydrogenase (NAD+): Vdis_1136.
